MapMan bin: Phytohormone action > abscisic acid > biosynthesis > neoxanthin biosynthesis cofactor (NXD1)
Species: Utricularia gibba
Database: MapMan bin assignment (PLAZA 5.0)
Identifier: 11.1.1.3
Parent bin: Phytohormone action > abscisic acid > biosynthesis

Genes assigned to this bin (1):
- unitig_26.g10430
